# Lipid metabolism > fatty acid biosynthesis > acetyl-CoA carboxylation > polymeric acetyl-CoA carboxylase complex > carboxyltransferase subunit beta

Organism: Punica granatum
Source: MapMan bin assignment (PLAZA 5.0)

Genes assigned to this bin (1):
- PGR111G0026

Identifier: 5.1.3.2.2
Parent bin: Lipid metabolism > fatty acid biosynthesis > acetyl-CoA carboxylation > polymeric acetyl-CoA carboxylase complex
